Sphingolipid metabolism - Lacticaseibacillus huelsenbergensis
KEGG pathway lhn00600
Organism: Lacticaseibacillus huelsenbergensis (Prokaryotes > Bacteria > Bacilli > Lacticaseibacillus)
Projected from a reference pathway through KEGG orthologs, so not all of it need apply to this organism.
Only part of this genome's gene assignments is listed here.
Class: Metabolism > Lipid metabolism

Reactions
Gangliotriaosylceramide-II3 sulfate => Lactosylceramide sulfate. Gangliotriaosylceramide-II3 sulfate + H2O <=> Lactosylceramide sulfate + N-Acetyl-D-galactosamine (R12963, EC 3.2.1.52). Catalysed by hexosaminidase: LHUE1_001373.
Globoside => alpha-D-Galactosyl-(1->4)-beta-D-galactosyl-(1->4)-beta-D-glucosyl-(1<->1)-ceramide. alpha-D-Galactosyl-(1->4)-beta-D-galactosyl-(1->4)-beta-D-glucosyl-(1<->1)-ceramide + N-Acetyl-D-galactosamine <=> Globoside + H2O (R04184, EC 3.2.1.52). Catalysed by hexosaminidase: LHUE1_001373.
N-Acetyl-D-galactosaminyl-(N-acetylneuraminyl)-D-galactosyl-D-glucosylceramide => GM3. N-Acetyl-D-galactosaminyl-(N-acetylneuraminyl)-D-galactosyl-D-glucosylceramide + H2O <=> GM3 + N-Acetyl-D-galactosamine (R04586, EC 3.2.1.52). Catalysed by hexosaminidase: LHUE1_001373.
GA2 => Lactosylceramide. GA2 + H2O <=> Lactosylceramide + N-Acetyl-D-galactosamine (R03492, EC 3.2.1.52). Catalysed by hexosaminidase: LHUE1_001373.
